One subsystem of EMBL GEMs Streptomyces atratus OK008, a genome-scale metabolic model of Streptomyces atratus OK008: 7 reactions and 7 genes.
The model file names no subsystems; reactions are grouped by the subsystem or pathway that their identifiers have in BiGG, VMH, KEGG or MetaCyc, so a group may be only a fragment of its pathway.

1. Malate synthase, EC 2.3.3.9
   Acetyl-CoA + Glyoxylate + H2O → CoA + H+ + L-Malate  (cytosol)
   Genes: WP_037692037.1

2. Malic enzyme (NAD), EC 1.1.1.39
   L-Malate + NAD+ → CO2 + NADH + Pyruvate  (cytosol)
   Genes: WP_037689135.1

3. Malic enzyme (NADP), EC 1.1.1.40
   L-Malate + NADP+ → CO2 + NADPH + Pyruvate  (cytosol)
   Genes: WP_037689135.1 or WP_037692419.1

4. Inorganic diphosphatase, EC 3.6.1.1
   H2O + Diphosphate → H+ + 2 Phosphate  (cytosol)
   Genes: WP_037691000.1 or WP_037691080.1

5. Inorganic triphosphatase, EC 3.6.1.25
   H2O + Inorganic triphosphate → H+ + Phosphate + Diphosphate  (cytosol)
   Genes: WP_037691080.1

6. Phosphoenolpyruvate carboxylase, EC 4.1.1.31
   CO2 + H2O + Phosphoenolpyruvate → H+ + Oxaloacetate + Phosphate  (cytosol)
   Genes: WP_037694817.1

7. Phosphoenolpyruvate carboxykinase, EC 4.1.1.49
   ATP + Oxaloacetate → ADP + CO2 + Phosphoenolpyruvate  (cytosol)
   Genes: WP_037688532.1

Genes: WP_037692037.1, WP_037689135.1, WP_037692419.1, WP_037691000.1, WP_037691080.1, WP_037694817.1, WP_037688532.1

Subsystem: Anaplerotic Reactions